Pathway: Ubiquinone and other terpenoid-quinone biosynthesis - Ceratosolen solmsi marchali (fig wasp)
KEGG pathway csol00130
Organism: Ceratosolen solmsi marchali (fig wasp) (Eukaryotes > Animals > Insects > Hymenoptera)
Genes are placed on KEGG's reference pathway by orthology. The organism may not use every step.
Class: Metabolism > Metabolism of cofactors and vitamins

Ubiquinone (UQ), also called coenzyme Q, and plastoquinone (PQ) are electron carriers in oxidative phosphorylation and photosynthesis, respectively. The quinoid nucleus of ubiquinone is derived from the shikimate pathway; 4-hydroxybenzoate is directly formed from chorismate in bacteria, while it can be formed from either chorismate or tyrosine in yeast. The following biosynthesis of terpenoid moiety involves reactions of prenylation, decarboxylation, and three hydroxylations alternating with three methylations. The order of these reactions are somewhat different between bacteria and yeast. Phylloquinone (vitamin K1), menaquinone (vitamin K2), and tocopherol (vitamin E) are fat-soluble vitamins. Phylloquinone is a compound present in all photosynthetic plants serving as a cofactor for photosystem I-mediated electron transport. Menaquinone is an obligatory component of the electron-transfer pathway in bacteria.

## Ubiquinone biosynthesis, eukaryotes, 4-hydroxybenzoate + polyprenyl-PP => ubiquinone (module M00128, complete in this genome)
1) 4-Hydroxybenzoate + all-trans-Polyprenyl diphosphate => 4-Hydroxy-3-polyprenylbenzoate. all-trans-Polyprenyl diphosphate + 4-Hydroxybenzoate <=> 4-Hydroxy-3-polyprenylbenzoate + Diphosphate (R05000, EC 2.5.1.39). Catalysed by 4-hydroxybenzoate polyprenyltransferase: Coq2 (105362610).
2) 4-Hydroxy-3-polyprenylbenzoate => 3,4-Dihydroxy-5-polyprenylbenzoate. 4-Hydroxy-3-polyprenylbenzoate + 2 Reduced [2Fe-2S] ferredoxin + Oxygen + 2 H+ <=> 3,4-Dihydroxy-5-polyprenylbenzoate + 2 Oxidized [2Fe-2S] ferredoxin + H2O (R08770, EC 1.14.15.45). Catalysed by 4-hydroxy-3-polyprenylbenzoate 5-hydroxylase / 2-methoxy-6-polyprenylphenol 4-hydroxylase: Coq6 (105368107).
3) 3,4-Dihydroxy-5-polyprenylbenzoate => 3-Methoxy-4-hydroxy-5-polyprenylbenzoate. 3,4-Dihydroxy-5-polyprenylbenzoate + S-Adenosyl-L-methionine <=> 3-Methoxy-4-hydroxy-5-polyprenylbenzoate + S-Adenosyl-L-homocysteine (R08771, EC 2.1.1.114). Catalysed by polyprenyldihydroxybenzoate methyltransferase / 3-demethylubiquinol 3-O-methyltransferase: Coq3 (105361322).
4) 3-Methoxy-4-hydroxy-5-polyprenylbenzoate => 2-Polyprenyl-6-methoxyphenol. 3-Methoxy-4-hydroxy-5-polyprenylbenzoate <=> 2-Polyprenyl-6-methoxyphenol + CO2 (R08772, EC 4.1.1.130). Catalysed by 4-hydroxy-3-methoxy-5-polyprenylbenzoate decarboxylase: 105359584.
5) 2-Polyprenyl-6-methoxyphenol => 2-Methoxy-6-all-trans-polyprenyl-1,4-benzoquinol. 2-Polyprenyl-6-methoxyphenol + 2 Reduced [2Fe-2S] ferredoxin + Oxygen + 2 H+ <=> 2-Methoxy-6-all-trans-polyprenyl-1,4-benzoquinol + 2 Oxidized [2Fe-2S] ferredoxin + H2O (R13426, EC 1.14.15.46). Catalysed by 4-hydroxy-3-polyprenylbenzoate 5-hydroxylase / 2-methoxy-6-polyprenylphenol 4-hydroxylase: Coq6.
6) 2-Methoxy-6-all-trans-polyprenyl-1,4-benzoquinol => 5-Methoxy-2-methyl-3-(all-trans-polyprenyl)benzene-1,4-diol. S-Adenosyl-L-methionine + 2-Methoxy-6-all-trans-polyprenyl-1,4-benzoquinol <=> S-Adenosyl-L-homocysteine + 5-Methoxy-2-methyl-3-(all-trans-polyprenyl)benzene-1,4-diol (R09737, EC 2.1.1.201). Catalysed by 2-methoxy-6-polyprenyl-1,4-benzoquinol methylase: Coq5 (105360473).
7) 5-Methoxy-2-methyl-3-(all-trans-polyprenyl)benzene-1,4-diol <=> 2-Polyprenyl-3-methyl-6-methoxy-1,4-benzoquinone. Reaction R13456. No gene is listed for this step.
8) 2-Polyprenyl-3-methyl-6-methoxy-1,4-benzoquinone => 2-Polyprenyl-3-methyl-5-hydroxy-6-methoxy-1,4-benzoquinone. 2-Polyprenyl-3-methyl-6-methoxy-1,4-benzoquinone + NADH + Oxygen <=> 2-Polyprenyl-3-methyl-5-hydroxy-6-methoxy-1,4-benzoquinone + NAD+ + H2O (R13408, EC 1.14.13.253). Catalysed by 3-demethoxyubiquinone 3-hydroxylase (NADH): Coq7 (105362904).
9) 2-Polyprenyl-3-methyl-5-hydroxy-6-methoxy-1,4-benzoquinone <=> Ubiquinone. 2-Polyprenyl-3-methyl-5-hydroxy-6-methoxy-1,4-benzoquinone + S-Adenosyl-L-methionine <=> Ubiquinone + S-Adenosyl-L-homocysteine (R08781, EC 2.1.1.64). Catalysed by polyprenyldihydroxybenzoate methyltransferase / 3-demethylubiquinol 3-O-methyltransferase: Coq3.

## Further reactions
* 5-Methoxy-2-methyl-3-(all-trans-polyprenyl)benzene-1,4-diol => 3-Demethylubiquinol. 5-Methoxy-2-methyl-3-(all-trans-polyprenyl)benzene-1,4-diol + Reduced acceptor + Oxygen <=> 3-Demethylubiquinol + Acceptor + H2O (R12067, EC 1.14.99.60). Catalysed by 3-demethoxyubiquinol 3-hydroxylase: Coq7.
* Phylloquinol => Vitamin K1 epoxide. Gla protein + Vitamin K1 epoxide + H2O <=> Gla protein precursor + Phylloquinol + CO2 + Oxygen (R05144, EC 4.1.1.90). Catalysed by vitamin K-dependent gamma-carboxylase: GC (105369056).
* Vitamin K1 epoxide => Phylloquinone. Phylloquinone + Oxidized dithiothreitol + H2O <=> Vitamin K1 epoxide + Dithiothreitol (R03511, EC 1.17.4.4). Catalysed by vitamin-K-epoxide reductase (warfarin-sensitive): Vkor (105364056).
* Links 2-Polyprenyl-3-methyl-6-methoxy-1,4-benzoquinone and 2-Polyprenyl-3-methyl-5-hydroxy-6-methoxy-1,4-benzoquinone. 2-Polyprenyl-3-methyl-6-methoxy-1,4-benzoquinone + Reduced acceptor + Oxygen <=> 2-Polyprenyl-3-methyl-5-hydroxy-6-methoxy-1,4-benzoquinone + Acceptor + H2O (R08775, EC 1.14.13.-). Catalysed by 3-demethoxyubiquinol 3-hydroxylase: Coq7.
* Menaquinol => 2,3-Epoxymenaquinone. 2,3-Epoxymenaquinone + Gla protein + H2O <=> Menaquinol + Gla protein precursor + CO2 + Oxygen (R09991, EC 4.1.1.90). Catalysed by vitamin K-dependent gamma-carboxylase: GC.
* 2,3-Epoxymenaquinone => Menaquinone. 2,3-Epoxymenaquinone + Dithiothreitol <=> Menaquinone + Oxidized dithiothreitol + H2O (R09992, EC 1.17.4.4). Catalysed by vitamin-K-epoxide reductase (warfarin-sensitive): Vkor.
* L-Tyrosine => 3-(4-Hydroxyphenyl)pyruvate. L-Tyrosine + 2-Oxoglutarate <=> 3-(4-Hydroxyphenyl)pyruvate + L-Glutamate (R00734, EC 2.6.1.5). Catalysed by tyrosine aminotransferase: Tat (105360064).
* 3-(4-Hydroxyphenyl)pyruvate => Homogentisate. 3-(4-Hydroxyphenyl)pyruvate + Oxygen <=> Homogentisate + CO2 (R02521, EC 1.13.11.27). Catalysed by 4-hydroxyphenylpyruvate dioxygenase: Hpd (105366228).
* 4-Coumarate => p-Coumaroyl-CoA. ATP + 4-Coumarate + CoA <=> AMP + Diphosphate + p-Coumaroyl-CoA (R01616, EC 6.2.1.12). Catalysed by 4-coumarate--CoA ligase: 105359767, 105365181, 105367200.
* 2-Hexaprenyl-3-methyl-5-hydroxy-6-methoxy-1,4-benzoquinone => Ubiquinone. 2-Hexaprenyl-3-methyl-5-hydroxy-6-methoxy-1,4-benzoquinone + S-Adenosyl-L-methionine <=> Ubiquinone-6 + S-Adenosyl-L-homocysteine (R02175, EC 2.1.1.64). Catalysed by polyprenyldihydroxybenzoate methyltransferase / 3-demethylubiquinol 3-O-methyltransferase: Coq3.
* S-Adenosyl-L-methionine + 3-Demethylubiquinone-9 <=> S-Adenosyl-L-homocysteine + Ubiquinone-9 (R07235, EC 2.1.1.64). Catalysed by polyprenyldihydroxybenzoate methyltransferase / 3-demethylubiquinol 3-O-methyltransferase: Coq3.
* 2-Polyprenyl-6-methoxyphenol + Oxygen <=> 2-Polyprenyl-6-methoxy-1,4-benzoquinone + H2O (R08773, EC 1.14.13.-). Catalysed by 4-hydroxy-3-polyprenylbenzoate 5-hydroxylase / 2-methoxy-6-polyprenylphenol 4-hydroxylase: Coq6.
* 2-Polyprenyl-6-methoxy-1,4-benzoquinone + S-Adenosyl-L-methionine <=> 2-Polyprenyl-3-methyl-6-methoxy-1,4-benzoquinone + S-Adenosyl-L-homocysteine (R08774). Catalysed by 2-methoxy-6-polyprenyl-1,4-benzoquinol methylase: Coq5.

## Compounds on the reference map, across all species
L-Tyrosine; 4-Hydroxybenzoate; p-Coumaroyl-CoA; Chorismate; Geranyl diphosphate; Geranylgeranyl diphosphate; Ubiquinol; Ubiquinone; trans-Cinnamate; Homogentisate; 4-Coumarate; Menaquinone; Isochorismate; 3-(4-Hydroxyphenyl)pyruvate; Phylloquinone; alpha-Tocopherol; gamma-Tocopherol; 2-Succinylbenzoate; 4-Hydroxybenzoyl-CoA; 2-Succinylbenzoyl-CoA; Phylloquinol; 1,4-Dihydroxy-2-naphthoate; (R)-3-(4-Hydroxyphenyl)lactate; 4-(beta-D-Glucosyloxy)benzoate; all-trans-Nonaprenyl diphosphate; Phytyl diphosphate; 2-Polyprenylphenol; (1R,6R)-6-Hydroxy-2-succinylcyclohexa-2,4-diene-1-carboxylate; Menaquinol; all-trans-Polyprenyl diphosphate; 4-Hydroxy-3-polyprenylbenzoate; Vitamin K1 epoxide; Spirodilactone; Geranylhydroquinone; 2-Phytyl-1,4-naphthoquinone; delta-Tocopherol; beta-Tocopherol; alpha-Tocotrienol; beta-Tocotrienol; gamma-Tocotrienol; delta-Tocotrienol; 1,4-Dihydroxy-2-naphthoyl-CoA; 2-Methyl-6-phytylquinol; 2,3-Dimethyl-5-phytylquinol; 2-Succinyl-5-enolpyruvyl-6-hydroxy-3-cyclohexene-1-carboxylate; Plastoquinol-9; Futalosine; Dehypoxanthine futalosine; Cyclic dehypoxanthine futalosine; 1,4-Dihydroxy-6-naphthoate; Shikonin; 2-Polyprenyl-6-hydroxyphenol; 2-Polyprenyl-6-methoxyphenol; 3,4-Dihydroxy-5-polyprenylbenzoate; 3-Methoxy-4-hydroxy-5-polyprenylbenzoate; 2-Polyprenyl-3-methyl-6-methoxy-1,4-benzoquinone; 2-Polyprenyl-3-methyl-5-hydroxy-6-methoxy-1,4-benzoquinone; 2-Methyl-6-solanyl-1,4-benzoquinol; Geranyl-hydroxybenzoate; 3''-Hydroxy-geranylhydroquinone; Deoxyshikonin; Dihydroechinofuran; Dihydroshikonofuran; Demethylmenaquinol; 2-Methoxy-6-all-trans-polyprenyl-1,4-benzoquinol; 5-Methoxy-2-methyl-3-(all-trans-polyprenyl)benzene-1,4-diol; 2,3-Epoxymenaquinone; 6-Geranylgeranyl-2-methylbenzene-1,4-diol; 6-Geranylgeranyl-2,3-dimethylbenzene-1,4-diol; 3-[(1-Carboxyvinyl)oxy]benzoate; 6-Amino-6-deoxyfutalosine; Demethylphylloquinol; 3-Demethylubiquinol; 2-Carboxy-1,4-naphthoquinone

## Modules complete in this genome
* Ubiquinone biosynthesis, eukaryotes, 4-hydroxybenzoate + polyprenyl-PP => ubiquinone (M00128)

## Related pathways
* Oxidative phosphorylation; Phenylalanine, tyrosine and tryptophan biosynthesis; Terpenoid backbone biosynthesis
